# Gαi (Guanine nucleotide-binding protein G(i) subunit alpha-1, Gnai1, UniProt Q45QN2)

Organism: Rattus norvegicus

## Regulation
C-X-C chemokine receptor type 4 activates (+) Gαi
Gαi activates (+) Phosphatidylinositol 4-phosphate 3-kinase C2 domain-containing subunit gamma

## Function
Guanine nucleotide-binding proteins (G proteins) function as transducers downstream of G protein-coupled receptors (GPCRs) in numerous signaling cascades. The alpha chain contains the guanine nucleotide binding site and alternates between an active, GTP-bound state and an inactive, GDP-bound state. Signaling by an activated GPCR promotes GDP release and GTP binding (PubMed:19703466, PubMed:24596087, PubMed:25037222). The alpha subunit has a low GTPase activity that converts bound GTP to GDP, thereby terminating the signal (PubMed:21158412). Both GDP release and GTP hydrolysis are modulated by numerous regulatory proteins (PubMed:21158412). Signaling is mediated via effector proteins, such as adenylate cyclase. Inhibits adenylate cyclase activity, leading to decreased intracellular cAMP levels (PubMed:19703466). The inactive GDP-bound form prevents the association of RGS14 with centrosomes and is required for the translocation of RGS14 from the cytoplasm to the plasma membrane. Required for normal cytokinesis during mitosis (PubMed:16870394). Required for cortical dynein-dynactin complex recruitment during metaphase (By similarity).